A KEGG organism pathway
Organism: Streptococcus pluranimalium (Prokaryotes > Bacteria > Bacilli > Streptococcus)
Genes are placed on KEGG's reference pathway by orthology. The organism may not use every step.

[Interactions and regulation (reference wiring, genes placed by orthology)]
  C0J00_00060 [ampC] inhibits beta-Lactam antibiotics.
  beta-Lactam antibiotics inhibits C0J00_08035 [mrcA], C0J00_00765 [pbp1b], C0J00_01120 [pbp2A], C0J00_07425 [pbp2B] and C0J00_01840 [pbp2X].
  beta-Lactam antibiotics indirectly activates C0J00_01450 [oppA] group (C0J00_01450 [oppA], C0J00_01475 [oppA], C0J00_09060 [oppA], C0J00_01455 [oppB], C0J00_01480 [oppB], C0J00_01460 [oppC], C0J00_01485 [oppC], C0J00_01465 [oppD], C0J00_01490 [oppD], C0J00_01470 [oppF], C0J00_01495 [oppF]).

[Genes]
  C0J00_00060: serine hydrolase [K01467; EC 3.5.2.6]
  C0J00_01450: peptide ABC transporter ATP-binding protein [K15580]
  C0J00_01475: ABC transporter substrate-binding protein [K15580]
  C0J00_09060: ABC transporter substrate-binding protein [K15580]
  C0J00_01455: peptide ABC transporter permease [K15581]
  C0J00_01480: peptide ABC transporter permease [K15581]
  C0J00_01460: ABC transporter permease [K15582]
  C0J00_01485: ABC transporter permease [K15582]
  C0J00_01465: ABC transporter ATP-binding protein [K15583]
  C0J00_01490: ABC transporter ATP-binding protein [K15583]
  C0J00_01470: peptide ABC transporter ATP-binding protein [K10823]
  C0J00_01495: ABC transporter ATP-binding protein [K10823]
  C0J00_08035: penicillin-binding protein [K05366; EC 2.4.99.28, 3.4.16.4]
  C0J00_00765: transglycosylase [K03693]
  C0J00_01120: penicillin-binding protein [K12555; EC 2.4.99.28, 3.4.16.4]
  C0J00_07425: penicillin-binding protein [K00687]
  C0J00_01840: penicillin-binding protein [K12556]

This pathway is beta-Lactam resistance - Streptococcus pluranimalium.
KEGG pathway splr01501
Class: Human Diseases > Drug resistance: antimicrobial
